Organism: Miscanthus sinensis
Source: MapMan bin assignment (PLAZA 5.0)

Flavinylation factor (2):
Misin10G117400, Misin09G138900

Factor (3):
Misin18G048100 Misin18G048200 Misin19G047100

MapMan bin: Cellular respiration > tricarboxylic acid cycle > succinate dehydrogenase complex > assembly
Identifier: 2.3.6.2
Parent bin: Cellular respiration > tricarboxylic acid cycle > succinate dehydrogenase complex
Child terms with annotated genes: Cellular respiration > tricarboxylic acid cycle > succinate dehydrogenase complex > assembly > flavinylation factor (SDHAF2) (2); Cellular respiration > tricarboxylic acid cycle > succinate dehydrogenase complex > assembly > assembly factor (SDHAF4) (3)
